Organism: Hymenobacter taeanensis. Proteins placed by automatic annotation (unreviewed entries).

Sub-pathway: UDP from UMP (UMPK route)
Step 1 of 1: UMP kinase (EC 2.7.4.22). Genes: pyrH (HMJ29_04120, A0A6M6BEK0)
  UMP + ATP = UDP + ADP [RHEA:24400]

Sub-pathway: CTP from UDP
Step 2 of 2: CTP synthase (glutamine hydrolyzing) (EC 6.3.4.2). Genes: pyrG (HMJ29_01585, A0A6M6BBV8)
  UTP + L-glutamine + ATP + H2O = CTP + L-glutamate + ADP + phosphate + 2 H(+) [RHEA:26426]
  L-glutamine + H2O = L-glutamate + NH4(+) [RHEA:15889]
  UTP + NH4(+) + ATP = CTP + ADP + phosphate + 2 H(+) [RHEA:16597]

Pathway: CTP biosynthesis via de novo pathway (pyrimidine metabolism) in Hymenobacter taeanensis.
